# Cysteine and methionine metabolism - Carex rostrata (bottle sedge)
KEGG pathway crot00270
Organism: Carex rostrata (bottle sedge) (Eukaryotes > Plants > Monocots > Sedge family)
Projected from a reference pathway through KEGG orthologs, so not all of it need apply to this organism.
Only part of this genome's gene assignments is listed here.
Class: Metabolism > Amino acid metabolism

## Reactions
5'-Methylthioadenosine => 5-Methylthio-D-ribose. 5'-Methylthioadenosine + H2O <=> Adenine + 5-Methylthio-D-ribose (R01401, EC 3.2.2.16). Catalysed by 5'-methylthioadenosine nucleosidase: 144566983.
S-Methyl-5-thio-D-ribose 1-phosphate <=> S-Methyl-5-thio-D-ribulose 1-phosphate (R04420, EC 5.3.1.23). Catalysed by methylthioribose-1-phosphate isomerase: 144552275.
L-Aspartate => 4-Phospho-L-aspartate. ATP + L-Aspartate <=> ADP + 4-Phospho-L-aspartate (R00480, EC 2.7.2.4). Catalysed by bifunctional aspartokinase / homoserine dehydrogenase 1: 144566289.
L-Aspartate 4-semialdehyde <=> L-Homoserine. L-Homoserine + NAD+ <=> L-Aspartate 4-semialdehyde + NADH + H+ (R01773, EC 1.1.1.3). Catalysed by bifunctional aspartokinase / homoserine dehydrogenase 1: 144566289.
L-Aspartate 4-semialdehyde <=> L-Homoserine. L-Homoserine + NADP+ <=> L-Aspartate 4-semialdehyde + NADPH + H+ (R01775, EC 1.1.1.3). Catalysed by bifunctional aspartokinase / homoserine dehydrogenase 1: 144566289.
L-Cystathionine => L-Homocysteine. L-Cystathionine + H2O <=> L-Homocysteine + Ammonia + Pyruvate (R01286, EC 4.4.1.13). Catalysed by cysteine-S-conjugate beta-lyase: CBL (144575773).
O-Acetyl-L-serine + Hydrogen sulfide => L-Cysteine. O-Acetyl-L-serine + Hydrogen sulfide <=> L-Cysteine + Acetate (R00897, EC 2.5.1.47). Catalysed by L-3-cyanoalanine synthase/ cysteine synthase: CYSC1 (144562299).
(S)-2-Aminobutanoate => gamma-L-Glutamyl-L-2-aminobutyrate. ATP + L-Glutamate + (S)-2-Aminobutanoate <=> ADP + Orthophosphate + gamma-L-Glutamyl-L-2-aminobutyrate (R10993, EC 6.3.2.2). Catalysed by glutamate---cysteine ligase: GSH1 (144573020).
L-Cysteine <=> Pyruvate. L-Cysteine + H2O <=> Hydrogen sulfide + Pyruvate + Ammonia (R00782, EC 4.4.1.13). Catalysed by cysteine-S-conjugate beta-lyase: CBL.
3-Sulfino-L-alanine => 3-Sulfinylpyruvate. 3-Sulfino-L-alanine + 2-Oxoglutarate <=> 3-Sulfinylpyruvate + L-Glutamate (R02619, EC 2.6.1.1). Catalysed by aspartate aminotransferase, mitochondrial: ASP1 (144571430).
L-Cysteine <=> Mercaptopyruvate. L-Cysteine + 2-Oxoglutarate <=> Mercaptopyruvate + Glutamate (R00896, EC 2.6.1.1). Catalysed by aspartate aminotransferase, mitochondrial: ASP1.
L-Cysteate <=> 3-Sulfopyruvate. L-Cysteate + 2-Oxoglutarate <=> 3-Sulfopyruvate + L-Glutamate (R02433, EC 2.6.1.1). Catalysed by aspartate aminotransferase, mitochondrial: ASP1.
L-Cystine => Thiocysteine. L-Cystine + H2O <=> Pyruvate + Ammonia + Thiocysteine (R02408, EC 4.4.1.13). Catalysed by cysteine-S-conjugate beta-lyase: CBL.
O-Acetyl-L-serine => S-Sulfo-L-cysteine. O-Acetyl-L-serine + Thiosulfate <=> S-Sulfo-L-cysteine + Acetate (R03132, EC 2.5.1.144). Catalysed by S-sulfo-L-cysteine synthase (O-acetyl-L-serine-dependent): 144575435.
